Entner-Doudoroff pathway in Shewanella hanedai

Class: Carbohydrate metabolism. Proteins placed by automatic annotation (unreviewed entries).

Member: phosphogluconate dehydratase (EC 4.2.1.12). Genes: edd (FN961_21920, A0A553JID3)
  6-phospho-D-gluconate = 2-dehydro-3-deoxy-6-phospho-D-gluconate + H2O [RHEA:17277]
